Pathway: Porphyrin metabolism - Beta vulgaris (sugar beet)
KEGG pathway bvg00860
Organism: Beta vulgaris (sugar beet) (Eukaryotes > Plants > Eudicots > Goosefoot family)
Genes are placed on KEGG's reference pathway by orthology. The organism may not use every step.
Class: Metabolism > Metabolism of cofactors and vitamins

Porphyrins are a group of chemical compounds with the backbone ring structure consisting of four linked pyrrole units. Metal complexes of porphyrins, as well as those of corrinoids with the one-carbon shorter ring structure, play important biological roles. They include iron-containing heme, magnesium-containing chlorophyll, nickel-containing coenzyme F430 and cobalt-containing cobamide (such as vitamin B12 coenzyme) as shown in this map.

Heme biosynthesis, plants and bacteria, glutamate => heme (module M00121, complete in this genome)
1. L-Glutamate => L-Glutamyl-tRNA(Glu). tRNA(Glu) + L-Glutamate + ATP <=> L-Glutamyl-tRNA(Glu) + Diphosphate + AMP (R05578, EC 6.1.1.17). Catalysed by glutamyl-tRNA synthetase: LOC104894457 (104894457), LOC104901478 (104901478), LOC104904094 (104904094).
2. L-Glutamyl-tRNA(Glu) => (S)-4-Amino-5-oxopentanoate. L-Glutamyl-tRNA(Glu) + NADPH + H+ <=> (S)-4-Amino-5-oxopentanoate + tRNA(Glu) + NADP+ (R04109, EC 1.2.1.70). Catalysed by glutamyl-tRNA reductase: 104905095.
3. (S)-4-Amino-5-oxopentanoate => 5-Aminolevulinate. 5-Aminolevulinate <=> (S)-4-Amino-5-oxopentanoate (R02272, EC 5.4.3.8). Catalysed by glutamate-1-semialdehyde 2,1-aminomutase: 104893849.
4. 5-Aminolevulinate => Porphobilinogen. 2 5-Aminolevulinate <=> Porphobilinogen + 2 H2O (R00036, EC 4.2.1.24). Catalysed by porphobilinogen synthase: 104890959.
5. Porphobilinogen => Hydroxymethylbilane. 4 Porphobilinogen + H2O <=> Hydroxymethylbilane + 4 Ammonia (R00084, EC 2.5.1.61). Catalysed by hydroxymethylbilane synthase: 104887574.
6. Hydroxymethylbilane => Uroporphyrinogen III. Hydroxymethylbilane <=> Uroporphyrinogen III + H2O (R03165, EC 4.2.1.75). Catalysed by uroporphyrinogen-III synthase: 104898979.
7. Uroporphyrinogen III => Coproporphyrinogen III. Uroporphyrinogen III <=> Coproporphyrinogen III + 4 CO2 (R03197, EC 4.1.1.37). Catalysed by uroporphyrinogen decarboxylase: LOC104891390 (104891390), LOC104908426 (104908426).
8. Coproporphyrinogen III => Protoporphyrinogen IX. Coproporphyrinogen III + Oxygen <=> Protoporphyrinogen IX + 2 CO2 + 2 H2O (R03220, EC 1.3.3.3). Catalysed by coproporphyrinogen III oxidase: 104906437.
9. Protoporphyrinogen IX => Protoporphyrin. Protoporphyrinogen IX + 3 Oxygen <=> Protoporphyrin + 3 Hydrogen peroxide (R03222, EC 1.3.3.4). Catalysed by protoporphyrinogen/coproporphyrinogen III oxidase: 104906038, 104906253.
10. Protoporphyrin => Heme. Protoporphyrin + Fe2+ <=> Heme + 2 H+ (R00310, EC 4.98.1.1). Catalysed by protoporphyrin/coproporphyrin ferrochelatase: 104904584, 104886500, 104888230.

Heme biosynthesis, bacteria, glutamyl-tRNA => coproporphyrin III => heme (module M00926, partly present)
1. L-Glutamyl-tRNA(Glu) => (S)-4-Amino-5-oxopentanoate. Reaction R04109 (104905095), as in step 2 of module M00121.
2. (S)-4-Amino-5-oxopentanoate => 5-Aminolevulinate. Reaction R02272 (104893849), as in step 3 of module M00121.
3. 5-Aminolevulinate => Porphobilinogen. Reaction R00036 (104890959), as in step 4 of module M00121.
4. Porphobilinogen => Hydroxymethylbilane. Reaction R00084 (104887574), as in step 5 of module M00121.
5. Hydroxymethylbilane => Uroporphyrinogen III. Reaction R03165 (104898979), as in step 6 of module M00121.
6. Uroporphyrinogen III => Coproporphyrinogen III. Reaction R03197 (LOC104891390, LOC104908426), as in step 7 of module M00121.
7. Coproporphyrinogen III => Coproporphyrin III. Coproporphyrinogen III + 3 Oxygen <=> Coproporphyrin III + 3 Hydrogen peroxide (R04178, EC 1.3.3.15). Catalysed by protoporphyrinogen/coproporphyrinogen III oxidase: 104906038, 104906253.
8. Coproporphyrin III => Fe-coproporphyrin III. Fe-coproporphyrin III + 2 H+ <=> Coproporphyrin III + Fe2+ (R11329, EC 4.99.1.9). Catalysed by protoporphyrin/coproporphyrin ferrochelatase: 104904584, 104886500, 104888230.
9. Fe-coproporphyrin III => Heme. Reaction R11522. No gene is listed for this step.

Siroheme biosynthesis, glutamyl-tRNA => siroheme (module M00846, partly present)
1. L-Glutamyl-tRNA(Glu) => (S)-4-Amino-5-oxopentanoate. Reaction R04109 (104905095), as in step 2 of module M00121.
2. (S)-4-Amino-5-oxopentanoate => 5-Aminolevulinate. Reaction R02272 (104893849), as in step 3 of module M00121.
3. 5-Aminolevulinate => Porphobilinogen. Reaction R00036 (104890959), as in step 4 of module M00121.
4. Porphobilinogen => Hydroxymethylbilane. Reaction R00084 (104887574), as in step 5 of module M00121.
5. Hydroxymethylbilane => Uroporphyrinogen III. Reaction R03165 (104898979), as in step 6 of module M00121.
6. Uroporphyrinogen III => Precorrin 2. 2 S-Adenosyl-L-methionine + Uroporphyrinogen III <=> 2 S-Adenosyl-L-homocysteine + Precorrin 2 (R03194, EC 2.1.1.107). Catalysed by uroporphyrin-III C-methyltransferase: 104884494.
7. Precorrin 2 => Sirohydrochlorin. Reaction R03947. No gene is listed for this step.
8. Sirohydrochlorin => Siroheme. Siroheme + 2 H+ <=> Fe2+ + Sirohydrochlorin (R02864, EC 4.99.1.4). Catalysed by sirohydrochlorin ferrochelatase: 104894137, 104887804.

Further reactions
- Uroporphyrinogen I => Coproporphyrinogen I. Uroporphyrinogen I <=> Coproporphyrinogen I + 4 CO2 (R04972, EC 4.1.1.37). Catalysed by uroporphyrinogen decarboxylase: LOC104891390, LOC104908426.
- Protoporphyrin => Magnesium protoporphyrin. ATP + Protoporphyrin + Magnesium cation + H2O <=> ADP + Orthophosphate + Magnesium protoporphyrin + 2 H+ (R03877, EC 6.6.1.1). Catalysed by magnesium chelatase subunit H: 104889354; magnesium chelatase subunit D: 104890053; magnesium chelatase subunit I: 104900584.
- Magnesium protoporphyrin => Magnesium protoporphyrin monomethyl ester. S-Adenosyl-L-methionine + Magnesium protoporphyrin <=> S-Adenosyl-L-homocysteine + Magnesium protoporphyrin monomethyl ester (R04237, EC 2.1.1.11). Catalysed by magnesium-protoporphyrin O-methyltransferase: 104908971.
- Magnesium protoporphyrin monomethyl ester => 13(1)-Hydroxy-magnesium-protoporphyrin IX 13-monomethyl ester. Magnesium protoporphyrin monomethyl ester + NADPH + H+ + Oxygen <=> 13(1)-Hydroxy-magnesium-protoporphyrin IX 13-monomethyl ester + NADP+ + H2O (R06265, EC 1.14.13.81). Catalysed by magnesium-protoporphyrin IX monomethyl ester (oxidative) cyclase: 104889639.
- 13(1)-Hydroxy-magnesium-protoporphyrin IX 13-monomethyl ester => 13(1)-Oxo-magnesium-protoporphyrin IX 13-monomethyl ester. 13(1)-Hydroxy-magnesium-protoporphyrin IX 13-monomethyl ester + NADPH + H+ + Oxygen <=> 13(1)-Oxo-magnesium-protoporphyrin IX 13-monomethyl ester + NADP+ + 2 H2O (R06266, EC 1.14.13.81). Catalysed by magnesium-protoporphyrin IX monomethyl ester (oxidative) cyclase: 104889639.
- 13(1)-Oxo-magnesium-protoporphyrin IX 13-monomethyl ester => Divinylprotochlorophyllide. 13(1)-Oxo-magnesium-protoporphyrin IX 13-monomethyl ester + NADPH + H+ + Oxygen <=> Divinylprotochlorophyllide + NADP+ + 2 H2O (R06267, EC 1.14.13.81). Catalysed by magnesium-protoporphyrin IX monomethyl ester (oxidative) cyclase: 104889639.
- Protochlorophyllide => Chlorophyllide. Chlorophyllide + NADP+ <=> Protochlorophyllide + NADPH + H+ (R03845, EC 1.3.1.33). Catalysed by protochlorophyllide reductase: LOC104891616 (104891616), LOC104903354 (104903354).
- Chlorophyllide => Chlorophyll a. Chlorophyllide + Phytyl diphosphate <=> Chlorophyll a + Diphosphate (R06284, EC 2.5.1.62). Catalysed by chlorophyll/bacteriochlorophyll a synthase: 104892512.
- Chlorophyll a => Chlorophyllide. Chlorophyll a + H2O <=> Chlorophyllide + Phytol (R05618, EC 3.1.1.14). Catalysed by chlorophyllase: LOC104907958 (104907958), LOC104886508 (104886508).
- Chlorophyllide => 7(1)-Hydroxychlorophyllide a. Chlorophyllide + Oxygen + NADPH + H+ <=> 7(1)-Hydroxychlorophyllide a + H2O + NADP+ (R08203, EC 1.14.13.122). Catalysed by chlorophyllide a oxygenase: 104893235.
- 7(1)-Hydroxychlorophyllide a => Chlorophyllide b. 7(1)-Hydroxychlorophyllide a + Oxygen + NADPH + H+ <=> Chlorophyllide b + 2 H2O + NADP+ (R08204, EC 1.14.13.122). Catalysed by chlorophyllide a oxygenase: 104893235.
- Chlorophyllide b => 7(1)-Hydroxychlorophyllide a. 7(1)-Hydroxychlorophyllide a + NAD+ <=> Chlorophyllide b + NADH + H+ (R08914, EC 1.1.1.294). Catalysed by chlorophyll(ide) b reductase: 104902204, 104884604.
- Chlorophyllide => Pheophorbide a. Chlorophyllide + 2 H+ <=> Pheophorbide a + Magnesium cation (R09033, EC 4.99.1.10). Catalysed by magnesium dechelatase: LOC104894688 (104894688), LOC104892367 (104892367).
- Pheophorbide a => Red chlorophyll catabolite. Pheophorbide a + 2 Reduced ferredoxin + 2 H+ + Oxygen <=> Red chlorophyll catabolite + 2 Oxidized ferredoxin (R08921, EC 1.14.15.17). Catalysed by pheophorbide a oxygenase: LOC104902984 (104902984).
- Red chlorophyll catabolite => Primary fluorescent chlorophyll catabolite. Primary fluorescent chlorophyll catabolite + 2 Oxidized ferredoxin <=> Red chlorophyll catabolite + 2 Reduced ferredoxin + 2 H+ (R09032, EC 1.3.7.12). Catalysed by red chlorophyll catabolite reductase: 104883759.
- Bacteriochlorophyllide b => Geranylgeranyl bacteriochlorophyllide b. Bacteriochlorophyllide b + Geranylgeranyl diphosphate <=> Geranylgeranyl bacteriochlorophyllide b + Diphosphate (R11517, EC 2.5.1.133). Catalysed by chlorophyll/bacteriochlorophyll a synthase: 104892512.
- Geranylgeranyl bacteriochlorophyllide b => Bacteriochlorophyll b. Geranylgeranyl bacteriochlorophyllide b + 3 NADPH + 3 H+ <=> Bacteriochlorophyll b + 3 NADP+ (R11518, EC 1.3.1.111). Catalysed by geranylgeranyl diphosphate/geranylgeranyl-bacteriochlorophyllide a reductase: 104894042, 104899916.
- Bacteriochlorophyllide a => Geranylgeranyl bacteriochlorophyllide a. Geranylgeranyl diphosphate + Bacteriochlorophyllide a <=> Geranylgeranyl bacteriochlorophyllide a + Diphosphate (R11514, EC 2.5.1.133). Catalysed by chlorophyll/bacteriochlorophyll a synthase: 104892512.
- Geranylgeranyl bacteriochlorophyllide a => Bacteriochlorophyll a. Bacteriochlorophyll a + 3 NADP+ <=> Geranylgeranyl bacteriochlorophyllide a + 3 NADPH + 3 H+ (R11226, EC 1.3.1.111). Catalysed by geranylgeranyl diphosphate/geranylgeranyl-bacteriochlorophyllide a reductase: 104894042, 104899916.
- Chlorophyllide b => 7(1)-Hydroxychlorophyllide a. 7(1)-Hydroxychlorophyllide a + NADP+ <=> Chlorophyllide b + NADPH + H+ (R08915, EC 1.1.1.294). Catalysed by chlorophyll(ide) b reductase: 104902204, 104884604.
- Chlorophyllide b => Chlorophyll b. Chlorophyllide b + Phytyl diphosphate <=> Chlorophyll b + Diphosphate (R09067, EC 2.5.1.62). Catalysed by chlorophyll/bacteriochlorophyll a synthase: 104892512.
- Chlorophyll b => Chlorophyllide b. Chlorophyll b + H2O <=> Chlorophyllide b + Phytol (R09068, EC 3.1.1.14). Catalysed by chlorophyllase: LOC104907958, LOC104886508.
- Chlorophyll b => 7(1)-Hydroxychlorophyll a. 7(1)-Hydroxychlorophyll a + NAD+ <=> Chlorophyll b + NADH + H+ (R09069, EC 1.1.1.294). Catalysed by chlorophyll(ide) b reductase: 104902204, 104884604.
- 7(1)-Hydroxychlorophyll a => Chlorophyll a. 7(1)-Hydroxychlorophyll a + 2 Reduced ferredoxin + 2 H+ <=> Chlorophyll a + 2 Oxidized ferredoxin + H2O (R09071, EC 1.17.7.2). Catalysed by 7-hydroxymethyl chlorophyll a reductase: LOC104884684 (104884684).
- Chlorophyll a => Pheophytin a. Chlorophyll a + 2 H+ <=> Pheophytin a + Magnesium cation (R08584, EC 4.99.1.10). Catalysed by magnesium dechelatase: LOC104894688, LOC104892367.
- Chlorophyll b => 7(1)-Hydroxychlorophyll a. 7(1)-Hydroxychlorophyll a + NADP+ <=> Chlorophyll b + NADPH + H+ (R09070, EC 1.1.1.294). Catalysed by chlorophyll(ide) b reductase: 104902204, 104884604.
- Divinylprotochlorophyllide => Divinyl chlorophyllide a. Divinyl chlorophyllide a + NADP+ <=> Divinylprotochlorophyllide + NADPH + H+ (R06286, EC 1.3.1.33). Catalysed by protochlorophyllide reductase: LOC104891616, LOC104903354.
- Divinyl chlorophyllide a => Chlorophyllide. Divinyl chlorophyllide a + NADPH + H+ <=> Chlorophyllide + NADP+ (R06272, EC 1.3.1.75). Catalysed by divinyl chlorophyllide a 8-vinyl-reductase: 104891135.
- Divinylprotochlorophyllide => Protochlorophyllide. Divinylprotochlorophyllide + NADPH + H+ <=> Protochlorophyllide + NADP+ (R06896, EC 1.3.1.75). Catalysed by divinyl chlorophyllide a 8-vinyl-reductase: 104891135.
- Fe2+ => Fe3+. Oxygen + 4 Fe2+ + 4 H+ <=> 4 Fe3+ + 2 H2O (R00078, EC 1.16.3.1). Catalysed by frataxin: LOC104887578 (104887578), LOC104892089 (104892089).
- Biliverdin => (3Z)-Phytochromobilin. (3Z)-Phytochromobilin + 2 Oxidized ferredoxin <=> Biliverdin + 2 Reduced ferredoxin (R03678, EC 1.3.7.4). Catalysed by phytochromobilin:ferredoxin oxidoreductase: 104889193.
- Heme => Heme O. Heme + H2O + trans,trans-Farnesyl diphosphate <=> Heme O + Diphosphate (R07411, EC 2.5.1.141). Catalysed by heme o synthase: 104907416.
- Heme O => Heme A. Heme O + H2O + 2 Acceptor <=> Heme A + 2 Reduced acceptor (R07412, EC 1.17.99.9). Catalysed by heme a synthase: 104887583.
- Heme => Biliverdin + Fe2+. Heme + 6 Reduced ferredoxin + 3 Oxygen + 6 H+ <=> Biliverdin + Fe2+ + CO + 6 Oxidized ferredoxin + 3 H2O (R11579, EC 1.14.15.20). Catalysed by heme oxygenase (biliverdin-producing, ferredoxin): 104902038.

Modules complete in this genome
- Heme biosynthesis, plants and bacteria, glutamate => heme (M00121)
